A KEGG organism pathway
Organism: Bordetella hinzii (Prokaryotes > Bacteria > Betaproteobacteria > Bordetella)
Derived from the reference map by orthology, which does not show that the pathway is active here.

## Reaction sequence 1
(1) D-Fructose 6-phosphate <=> D-Mannose 6-phosphate. D-Mannose 6-phosphate <=> D-Fructose 6-phosphate (R00772, EC 5.3.1.8). Catalysed by mannose-1-phosphate guanylyltransferase / mannose-6-phosphate isomerase: algA (ACR54_01660).
(2) D-Mannose 6-phosphate <=> D-Mannose 1-phosphate (R01818, EC 5.4.2.8). Catalysed by phosphomannomutase / phosphoglucomutase: algC (ACR54_00725).
(3) D-Mannose 1-phosphate => GDP-mannose. GTP + D-Mannose 1-phosphate <=> Diphosphate + GDP-mannose (R00885, EC 2.7.7.13). Catalysed by mannose-1-phosphate guanylyltransferase / mannose-6-phosphate isomerase: algA.

## Further reactions
* D-Fructose 1,6-bisphosphate => D-Fructose 6-phosphate. D-Fructose 1,6-bisphosphate + H2O <=> D-Fructose 6-phosphate + Orthophosphate (R00762, EC 3.1.3.11). Catalysed by fructose-1,6-bisphosphatase I: fbp (ACR54_02915).
* D-Fructose 1,6-bisphosphate <=> D-Glyceraldehyde 3-phosphate. D-Fructose 1,6-bisphosphate <=> Glycerone phosphate + D-Glyceraldehyde 3-phosphate (R01068, EC 4.1.2.13). Catalysed by fructose-bisphosphate aldolase, class II: fda (ACR54_01541).
* D-Glyceraldehyde 3-phosphate <=> Glycerone phosphate (R01015, EC 5.3.1.1). Catalysed by triosephosphate isomerase (TIM): tpiA (ACR54_01101).
* D-Fructose 1-phosphate <=> Glycerone phosphate + D-Glyceraldehyde (R02568, EC 4.1.2.13). Catalysed by fructose-bisphosphate aldolase, class II: fda.
* D-Mannose => D-Mannose 6-phosphate. Protein N(pi)-phospho-L-histidine + D-Mannose <=> Protein histidine + D-Mannose 6-phosphate (R02630, EC 2.7.1.191). Catalysed by mannose PTS system EIIA component: manX (ACR54_01887).
* 2,4-Diketo-3-deoxy-L-fuconate => (S)-Lactate. 2,4-Diketo-3-deoxy-L-fuconate + H2O <=> (S)-Lactate + Pyruvate (R10691, EC 3.7.1.26). Catalysed by 2,4-didehydro-3-deoxy-L-rhamnonate hydrolase: ACR54_00761.

## Compounds on the reference map, across all species
D-Fructose 6-phosphate; D-Fructose; GDP-mannose; Glycerone phosphate; D-Glyceraldehyde 3-phosphate; D-Mannose; (S)-Lactate; L-Sorbose; alpha-D-Glucose; D-Mannose 6-phosphate; GDP-L-fucose; D-Fructose 1,6-bisphosphate; Mannitol; (S)-Lactaldehyde; Mannan; L-Rhamnose; D-Glyceraldehyde; D-Mannose 1-phosphate; D-Mannitol 1-phosphate; beta-D-Fructose 2,6-bisphosphate; D-Sorbitol; L-Rhamnulose; GDP-D-mannuronate; L-Fucose; D-Fructose 1-phosphate; Sorbitol 6-phosphate; L-Fuculose 1-phosphate; L-Rhamnulose 1-phosphate; GDP-4-dehydro-6-deoxy-D-mannose; Fructan; D-Allose; L-Fuconate; L-Fuculose; (Alginate)n; L-Rhamnonate; L-Rhamnofuranose; 1,4-beta-D-Mannan; Sorbose 1-phosphate; D-Allose 6-phosphate; GDP-6-deoxy-D-talose; L-Fucose 1-phosphate; L-Rhamnono-1,4-lactone; GDP-6-deoxy-D-mannose; beta-D-Fructose 2-phosphate; 2-Dehydro-3-deoxy-L-fuconate; 2-Dehydro-3-deoxy-L-rhamnonate; (beta-D-Mannuronate)n; Oligouronide with 4-deoxy-alpha-L-erythro-hex-4-enopyranuronosyl group; ADP-mannose; 2-(alpha-D-Mannosyl)-3-phosphoglycerate; 2-O-(alpha-D-Mannosyl)-D-glycerate; L-Fucono-1,5-lactone; D-Allulose 6-phosphate; 2,4-Diketo-3-deoxy-L-fuconate; beta-L-Fucopyranose

The pathway described above: Fructose and mannose metabolism - Bordetella hinzii
KEGG pathway bhz00051
Class: Metabolism > Carbohydrate metabolism

## Modules complete in this genome
* GDP-Man biosynthesis, Fru-6P => GDP-Man (M01000)

## Related pathways
* Glycolysis / Gluconeogenesis; Galactose metabolism; Ascorbate and aldarate metabolism; Amino sugar and nucleotide sugar metabolism; Pyruvate metabolism
